Organism: Homo sapiens
Category: Metabolite Pathway / Drug Action

## Description
Remifentanil is a potent ultra short-acting synthetic opioid given to patients during surgery for pain relief and adjunctive to an anaesthetic. Remifentanil is a specific mu-type-opioid receptor agonist which means it reduces sympathetic nervous system tone, and causes respiratory depression and analgesia. Remifentanil binds to mu opioid receptors, stimulating the exchange of GTP for GDP on the G-protein complex. As the effector system is adenylate cyclase and cAMP located at the inner surface of the plasma membrane, opioids decrease intracellular cAMP by inhibiting adenylate cyclase. Subsequently, the release of nociceptive neurotransmitters such as GABA is inhibited. Opioids close N-type voltage-operated calcium channels and open calcium-dependent inwardly rectifying potassium channels. This results in hyperpolarization and reduced neuronal excitability. Remifentanil acts at A delta and C pain fibres in the dorsal horn of the spinal cord. By decreasing neurotransmitter action there is less pain transmittance into the spinal cord. This leads to less pain perception.

## Reactions among these elements
1. Adenosine triphosphate => cAMP + Pyrophosphate; enzyme: Adenylate cyclase type 2 (ADCY2), Adenylate cyclase bound to G(s) subunit alpha (ADCY2, GNAS), Adenylate Cyclase  (ADCY10), Adenylyl cyclase complex (ADCY1, ADCY2, ADCY3, ADCY5, ADCY6, ADCY7, ADCY8, ADCY9, ADCY4)
2. Adenosine triphosphate => cAMP; enzyme: Adenylate cyclase type 2 (ADCY2)

## Proteins
Adenylate cyclase type 2 (ADCY2, Q08462); G protein-activated inward rectifier potassium channel 1 (KCNJ3, P48549); Substance-P receptor (TACR1, P25103); Mu-type opioid receptor (OPRM1, P35372); Guanine nucleotide-binding protein G(i) subunit alpha-1 (GNAI1, P63096); Adenylate cyclase

## Genes in the diagram
GABRG2, GABBR1, CACNA1B, GNB1, GNG2

## Compounds and other labels in the diagram
Activation; Adenosine triphosphate; Calcium; Dopamine; Guanosine triphosphate; Inhibition; Magnesium; Potassium; Pyrophosphate; Remifentanil; Sodium; Substance P; γ-Aminobutyric acid

## References
PMID 29126136, PMID 8875131, PMID 9066316, PMID 14702039, PMID 15372022, PMID 15489334, PMID 1321501

Pathway: Remifentanil Opioid Analgesic Action Pathway (SMP0126828, PW128433)